Multi-process regulation > calcium-dependent signalling > SnRK2-interacting calcium sensor activities > SCS-clade calcium sensor
Magnolia biondii, MapMan bin assignment (PLAZA 5.0)

Identifier: 27.7.3.1
Parent bin: Multi-process regulation > calcium-dependent signalling > SnRK2-interacting calcium sensor activities

Genes assigned to this bin (1):
- MBI05_g15352_MAGBIO
